MapMan bin: Nutrient uptake > sulfur assimilation > sulfite detoxification > sulfite oxidase
Species: Quercus lobata
Database: MapMan bin assignment (PLAZA 5.0)
Identifier: 25.2.2.1
Parent bin: Nutrient uptake > sulfur assimilation > sulfite detoxification

Genes assigned to this bin (2):
- QL03p053648
- SOX (sulfite oxidase)
